Organism: Mus musculus (translated from human by orthology)

Regulation collected from pathway and interaction resources:
- Binding partners, no direction known: Ggt7 [HuRI, IntAct; PMID 25416956, 32296183]

Target: Tmem242
Identifier: Q8VCR3
Protein name: Transmembrane protein 242